Organism: Triticum aestivum
Source: MapMan bin assignment (PLAZA 5.0)

Genes assigned to this bin (6):
- LOC123058936 (ATP-dependent zinc metalloprotease FTSH 8, mitochondrial)
- LOC123062564 (ATP-dependent zinc metalloprotease FTSH 3, mitochondrial)
- LOC123071386 (ATP-dependent zinc metalloprotease FTSH 3, mitochondrial)
- LOC123079724 (ATP-dependent zinc metalloprotease FTSH 3, mitochondrial)
- LOC123135915 (ATP-dependent zinc metalloprotease FTSH 8, mitochondrial)
- LOC123182254 (ATP-dependent zinc metalloprotease FTSH 8, mitochondrial)

MapMan bin: Protein homeostasis > proteolysis > metallopeptidase activities > FtsH endopeptidase activities > FtsH mitochondrial protease complexes > FtsH3/10 matrix-AAA protease heterodimers > component Fts3/10
Identifier: 19.4.5.8.1.2.1
Parent bin: Protein homeostasis > proteolysis > metallopeptidase activities > FtsH endopeptidase activities > FtsH mitochondrial protease complexes > FtsH3/10 matrix-AAA protease heterodimers
